Organism: Cristinia sonorae. Proteins placed by automatic annotation (unreviewed entries).

Sub-pathway: isopentenyl diphosphate from (R)-mevalonate
Step 1 of 3: mevalonate kinase (EC 2.7.1.36). Genes: BXZ70DRAFT_936463 (A0A8K0UNH9)
  (R)-mevalonate + ATP = (R)-5-phosphomevalonate + ADP + H(+) [RHEA:17065]
Step 2 of 3: phosphomevalonate kinase (EC 2.7.4.2). Genes: BXZ70DRAFT_1014600 (A0A8K0XV44)
  (R)-5-phosphomevalonate + ATP = (R)-5-diphosphomevalonate + ADP [RHEA:16341]
Step 3 of 3: diphosphomevalonate decarboxylase (EC 4.1.1.33). Genes: BXZ70DRAFT_981153 (A0A8K0V169)
  (R)-5-diphosphomevalonate + ATP = isopentenyl diphosphate + ADP + CO2 + phosphate [RHEA:23732]

Pathway: isopentenyl diphosphate biosynthesis via mevalonate pathway (isoprenoid biosynthesis) in Cristinia sonorae.
